UDP-alpha-D-glucuronate biosynthesis in Marinihelvus fidelis

Class: Nucleotide-sugar biosynthesis. Proteins placed by automatic annotation (unreviewed entries).

Sub-pathway: UDP-alpha-D-glucuronate from UDP-alpha-D-glucose
Step 1 of 1: UDP-glucose 6-dehydrogenase (EC 1.1.1.22). Genes: F3N42_02765 (A0A5N0TF97)
  UDP-alpha-D-glucose + 2 NAD(+) + H2O = UDP-alpha-D-glucuronate + 2 NADH + 3 H(+) [RHEA:23596]
